Organism: Simplicispira hankyongi. Proteins placed by automatic annotation (unreviewed entries).

Other members. Genes: D3F03_13115 (A0A398CBP3)

Pathway: L-methionine biosynthesis via salvage pathway (amino-acid biosynthesis) in Simplicispira hankyongi.
